Organism: Arabidopsis thaliana
Source: MapMan bin assignment (MapMan store resource 532)

Genes assigned to this bin (13):
AT3G02840, AT3G49810, AT5G09800, AT5G37490, AT5G65920, CMPG1, CMPG2, PUB22, PUB23, PUB24, PUB25, PUB26, PUB29

MapMan bin: Protein homeostasis > ubiquitin-proteasome system > ubiquitin-fold protein conjugation > ubiquitin conjugation (ubiquitylation) > ubiquitin-ligase E3 activities > U-Box E3 ligase activities > group-III ligase
Identifier: 19.2.2.1.4.2.2
Parent bin: Protein homeostasis > ubiquitin-proteasome system > ubiquitin-fold protein conjugation > ubiquitin conjugation (ubiquitylation) > ubiquitin-ligase E3 activities > U-Box E3 ligase activities
